Organism: Stenotrophomonas ginsengisoli. Proteins placed by automatic annotation (unreviewed entries).

Sub-pathway: prephenate from chorismate
Step 1 of 1: chorismate mutase (EC 5.4.99.5); prephenate dehydratase (EC 4.2.1.51). Genes: ABB30_12395 (A0A0R0CZH4)
  chorismate = prephenate [RHEA:13897]
  prephenate + H(+) = 3-phenylpyruvate + CO2 + H2O [RHEA:21648]

Pathway: prephenate biosynthesis (metabolic intermediate biosynthesis) in Stenotrophomonas ginsengisoli.
